Nitrogen metabolism - Pseudothermotoga hypogea
KEGG pathway phy00910
Organism: Pseudothermotoga hypogea (Prokaryotes > Bacteria > Thermotogota > Pseudothermotoga)
The steps and any description are KEGG's general ones. This genome's genes are matched to them by orthology.
Only part of this genome's gene assignments is listed here.
Class: Metabolism > Energy metabolism

Reactions
* Carbamoyl phosphate => Carbamate. ATP + Carbamate <=> ADP + Carbamoyl phosphate (R01395, EC 2.7.2.2). Catalysed by carbamate kinase: AJ81_07650.
* Ammonia => L-Glutamine. ATP + L-Glutamate + Ammonia <=> ADP + Orthophosphate + L-Glutamine (R00253, EC 6.3.1.2). Catalysed by glutamine synthetase: AJ81_03745.
* L-Glutamate <=> Ammonia. L-Glutamate + NAD+ + H2O <=> 2-Oxoglutarate + Ammonia + NADH + H+ (R00243, EC 1.4.1.3). Catalysed by glutamate dehydrogenase (NAD(P)+): AJ81_07005.
* L-Glutamate <=> Ammonia. L-Glutamate + NADP+ + H2O <=> 2-Oxoglutarate + Ammonia + NADPH + H+ (R00248, EC 1.4.1.13, 1.4.1.3). Catalysed by glutamate dehydrogenase (NAD(P)+): AJ81_07005; glutamate synthase (NADPH) small chain: AJ81_06355.
* L-Glutamine => L-Glutamate. 2 L-Glutamate + NADP+ <=> L-Glutamine + 2-Oxoglutarate + NADPH + H+ (R00114, EC 1.4.1.13). Catalysed by glutamate synthase (NADPH) small chain: AJ81_06355.
